Tetrahydrofolate biosynthesis in Cyclobacterium marinum DSM 745

Class: Cofactor biosynthesis. Proteins placed by automatic annotation (unreviewed entries).

Sub-pathway: 2-amino-4-hydroxy-6-hydroxymethyl-7,8-dihydropteridine diphosphate from 7,8-dihydroneopterin triphosphate
Step 3 of 4: dihydroneopterin aldolase (EC 4.1.2.25). Genes: Cycma_2649 (G0IYG5)
  7,8-dihydroneopterin = 6-hydroxymethyl-7,8-dihydropterin + glycolaldehyde [RHEA:10540]

Sub-pathway: 7,8-dihydrofolate from 2-amino-4-hydroxy-6-hydroxymethyl-7,8-dihydropteridine diphosphate and 4-aminobenzoate
Step 1 of 2: dihydropteroate synthase (EC 2.5.1.15). Genes: Cycma_2526 (G0IW45)
  (7,8-dihydropterin-6-yl)methyl diphosphate + 4-aminobenzoate = 7,8-dihydropteroate + diphosphate [RHEA:19949]

Sub-pathway: 5,6,7,8-tetrahydrofolate from 7,8-dihydrofolate
Step 1 of 1: dihydrofolate reductase (EC 1.5.1.3). Genes: Cycma_3028 (G0J572)
  (6S)-5,6,7,8-tetrahydrofolate + NADP(+) = 7,8-dihydrofolate + NADPH + H(+) [RHEA:15009]

Not placed at a step:
Other members. Genes: Cycma_0909 (G0J4L6)
